A KEGG organism pathway
Organism: Cereibacter sphaeroides KD131 (Prokaryotes > Bacteria > Alphaproteobacteria > Cereibacter)
Projected from a reference pathway through KEGG orthologs, so not all of it need apply to this organism.

## Reaction sequence 1
1. Phosphoenolpyruvate + D-Erythrose 4-phosphate => 2-Dehydro-3-deoxy-D-arabino-heptonate 7-phosphate. Phosphoenolpyruvate + D-Erythrose 4-phosphate + H2O <=> 2-Dehydro-3-deoxy-D-arabino-heptonate 7-phosphate + Orthophosphate (R01826, EC 2.5.1.54). Catalysed by 3-deoxy-7-phosphoheptulonate synthase: RSKD131_1239.
2. 2-Dehydro-3-deoxy-D-arabino-heptonate 7-phosphate => 3-Dehydroquinate. 2-Dehydro-3-deoxy-D-arabino-heptonate 7-phosphate <=> 3-Dehydroquinate + Orthophosphate (R03083, EC 4.2.3.4). Catalysed by 3-dehydroquinate synthase: RSKD131_1146.
3. 3-Dehydroquinate <=> 3-Dehydroshikimate. 3-Dehydroquinate <=> 3-Dehydroshikimate + H2O (R03084, EC 4.2.1.10). Catalysed by 3-dehydroquinate dehydratase II: RSKD131_3541.
4. 3-Dehydroshikimate <=> Shikimate. Shikimate + NADP+ <=> 3-Dehydroshikimate + NADPH + H+ (R02413, EC 1.1.1.25). Catalysed by shikimate dehydrogenase: RSKD131_2632.
5. Shikimate => Shikimate 3-phosphate. ATP + Shikimate <=> ADP + Shikimate 3-phosphate (R02412, EC 2.7.1.71). Catalysed by shikimate kinase: RSKD131_1147.
6. Shikimate 3-phosphate <=> 5-O-(1-Carboxyvinyl)-3-phosphoshikimate. Phosphoenolpyruvate + Shikimate 3-phosphate <=> Orthophosphate + 5-O-(1-Carboxyvinyl)-3-phosphoshikimate (R03460, EC 2.5.1.19). Catalysed by 3-phosphoshikimate 1-carboxyvinyltransferase: RSKD131_3763.
7. 5-O-(1-Carboxyvinyl)-3-phosphoshikimate => Chorismate. 5-O-(1-Carboxyvinyl)-3-phosphoshikimate <=> Chorismate + Orthophosphate (R01714, EC 4.2.3.5). Catalysed by chorismate synthase: RSKD131_2788.

## Reaction sequence 2
1. Chorismate => Anthranilate. Chorismate + Ammonia <=> Anthranilate + Pyruvate + H2O (R00985, EC 4.1.3.27). Catalysed by anthranilate synthase component I: RSKD131_0306; anthranilate synthase component II: RSKD131_0304. Alternatively: Chorismate + L-Glutamine <=> Anthranilate + Pyruvate + L-Glutamate (R00986, EC 4.1.3.27). Catalysed by anthranilate synthase component I: RSKD131_0306; anthranilate synthase component II: RSKD131_0304.
2. Anthranilate <=> N-(5-Phospho-D-ribosyl)anthranilate. N-(5-Phospho-D-ribosyl)anthranilate + Diphosphate <=> Anthranilate + 5-Phospho-alpha-D-ribose 1-diphosphate (R01073, EC 2.4.2.18). Catalysed by anthranilate phosphoribosyltransferase: RSKD131_0303.
3. N-(5-Phospho-D-ribosyl)anthranilate <=> 1-(2-Carboxyphenylamino)-1-deoxy-D-ribulose 5-phosphate (R03509, EC 5.3.1.24). Catalysed by phosphoribosylanthranilate isomerase: RSKD131_3758.
4. 1-(2-Carboxyphenylamino)-1-deoxy-D-ribulose 5-phosphate <=> Indoleglycerol phosphate. 1-(2-Carboxyphenylamino)-1-deoxy-D-ribulose 5-phosphate <=> Indoleglycerol phosphate + CO2 + H2O (R03508, EC 4.1.1.48). Catalysed by indole-3-glycerol phosphate synthase: RSKD131_0302.
5. Indoleglycerol phosphate <=> L-Tryptophan. L-Serine + Indoleglycerol phosphate <=> L-Tryptophan + D-Glyceraldehyde 3-phosphate + H2O (R02722, EC 4.2.1.20). Catalysed by tryptophan synthase alpha chain: RSKD131_2198; tryptophan synthase beta chain: RSKD131_3756; tryptophan synthase beta chain: RSKD131_2907.

## Reaction sequence 3
1. Chorismate <=> Prephenate (R01715, EC 5.4.99.5). Catalysed by chorismate mutase: RSKD131_2443.
2. Prephenate => Phenylpyruvate. Prephenate <=> Phenylpyruvate + H2O + CO2 (R01373, EC 4.2.1.51). Catalysed by prephenate dehydratase: RSKD131_2064.
3. Phenylpyruvate <=> L-Phenylalanine. L-Phenylalanine + 2-Oxoglutarate <=> Phenylpyruvate + L-Glutamate (R00694, EC 2.6.1.1, 2.6.1.57, 2.6.1.9). Catalysed by aspartate aminotransferase: RSKD131_2126, RSKD131_3605; histidinol-phosphate aminotransferase: RSKD131_0286, RSKD131_0607; aromatic-amino-acid transaminase: RSKD131_2257.

## Reaction sequence 4
1. Chorismate <=> Prephenate. Reaction R01715 (RSKD131_2443), as in step 1 of reaction sequence 3.
2. Prephenate => L-Arogenate. Oxaloacetate + L-Arogenate <=> L-Aspartate + Prephenate (R01731, EC 2.6.1.57). Catalysed by aromatic-amino-acid transaminase: RSKD131_2257.
3. L-Arogenate => L-Tyrosine. L-Arogenate + NAD+ <=> L-Tyrosine + CO2 + NADH + H+ (R00732, EC 1.3.1.43). Catalysed by cyclohexadieny/prephenate dehydrogenase: RSKD131_0608.

## Reaction sequence 5
1. Chorismate <=> Prephenate. Reaction R01715 (RSKD131_2443), as in step 1 of reaction sequence 3.
2. Prephenate <=> 3-(4-Hydroxyphenyl)pyruvate. Prephenate + NAD+ <=> 3-(4-Hydroxyphenyl)pyruvate + CO2 + NADH + H+ (R01728, EC 1.3.1.12). Catalysed by cyclohexadieny/prephenate dehydrogenase: RSKD131_0608.
3. 3-(4-Hydroxyphenyl)pyruvate <=> L-Tyrosine. L-Tyrosine + 2-Oxoglutarate <=> 3-(4-Hydroxyphenyl)pyruvate + L-Glutamate (R00734, EC 2.6.1.1, 2.6.1.57, 2.6.1.9). Catalysed by aspartate aminotransferase: RSKD131_2126, RSKD131_3605; histidinol-phosphate aminotransferase: RSKD131_0286, RSKD131_0607; aromatic-amino-acid transaminase: RSKD131_2257.

## Further reactions
* L-Arogenate => L-Phenylalanine. L-Arogenate <=> L-Phenylalanine + H2O + CO2 (R00691, EC 4.2.1.51). Catalysed by prephenate dehydratase: RSKD131_2064.
* Indoleglycerol phosphate <=> Indole. Indoleglycerol phosphate <=> Indole + D-Glyceraldehyde 3-phosphate (R02340, EC 4.2.1.20). Catalysed by tryptophan synthase alpha chain: RSKD131_2198; tryptophan synthase beta chain: RSKD131_3756; tryptophan synthase beta chain: RSKD131_2907.
* Indole => L-Tryptophan. L-Serine + Indole <=> L-Tryptophan + H2O (R00674, EC 4.2.1.20). Catalysed by tryptophan synthase alpha chain: RSKD131_2198; tryptophan synthase beta chain: RSKD131_3756; tryptophan synthase beta chain: RSKD131_2907.

Name of this pathway: Phenylalanine, tyrosine and tryptophan biosynthesis - Cereibacter sphaeroides KD131
KEGG pathway rsk00400
Class: Metabolism > Amino acid metabolism

## Modules complete in this genome
* Shikimate pathway, phosphoenolpyruvate + erythrose-4P => chorismate (M00022)
* Tryptophan biosynthesis, chorismate => tryptophan (M00023)
* Phenylalanine biosynthesis, chorismate => phenylpyruvate => phenylalanine (M00024)
* Tyrosine biosynthesis, chorismate => arogenate => tyrosine (M00040)
